Organism: Paramormyrops kingsleyae. Proteins placed by automatic annotation (unreviewed entries).

Sub-pathway: N-acetylputrescine from putrescine
Step 1 of 1: diamine N-acetyltransferase (EC 2.3.1.57). Genes: SAT1 (A0A3B3Q223)
  an alkane-alpha,omega-diamine + acetyl-CoA = an N-acetylalkane-alpha,omega-diamine + CoA + H(+) [RHEA:11116]
  spermidine + acetyl-CoA = N(1)-acetylspermidine + CoA + H(+) [RHEA:28150]
  spermine + acetyl-CoA = N(1)-acetylspermine + CoA + H(+) [RHEA:33099]

Pathway: putrescine degradation (amine and polyamine degradation) in Paramormyrops kingsleyae.
